Organism: Rhodovastum atsumiense G2-11, genome GCF_937425535.1 (Alphaproteobacteria); 5 of 13 orthologous groups of one pathway present.

- PanE, Ketopantoate reductase (COG1893; EC 1.1.1.169): NBY65_RS03395 (WP_203330710.1, 304 aa), NBY65_RS07120 (WP_150039931.1, 326 aa), NBY65_RS20100 (WP_162530720.1, 331 aa), NBY65_RS26005 (WP_150042183.1, 327 aa)
- PanC, Pantothenate synthetase (pantoate--beta-alanine ligase, AMP-forming) (COG0414; EC 6.3.2.1): NBY65_RS29915 (WP_250265928.1, 288 aa)
- CoaBC, Phosphopantothenoylcysteine synthetase (COG0452; EC 4.1.1.36;EC 6.3.2.5): NBY65_RS08935 (WP_150045441.1, 419 aa)
- CoaD, Phosphopantetheine adenylyltransferase (COG0669; EC 2.7.7.3): NBY65_RS23425 (WP_150044289.1, 174 aa)
- CoaE, Dephospho-CoA kinase (COG0237; EC 2.7.1.24): NBY65_RS09335 (WP_150039874.1, 200 aa)
Not found in this genome: PanB (COG0413), PanD (COG0853), GadA (COG0076), aPPS (COG1701), CoaA (COG1072), PanK (COG5146), PoK (COG1829), CAB4 (COG1019)

Pathway or system: Pantothenate/CoA biosynthesis.
